Organism: Brachypodium distachyon
Source: MapMan bin assignment (PLAZA 5.0)

Genes assigned to this bin (1):
- LOC100843944 (chlorophyll a-b binding protein 7, chloroplastic)

MapMan bin: Photosynthesis > photophosphorylation > photosystem I > LHC-I complex > component LHCa2
Identifier: 1.1.4.1.2
Parent bin: Photosynthesis > photophosphorylation > photosystem I > LHC-I complex
